A KEGG organism pathway
Organism: Clavispora lusitaniae CBS 6936 (Eukaryotes > Fungi > Ascomycetes > Pichiomycetes)
Derived from the reference map by orthology, which does not show that the pathway is active here.

## Interactions and regulation (reference wiring, genes placed by orthology)
- Key: -> activation, -| inhibition, => induced expression, =| repressed expression, --- binding, -+- dissociation, ..> indirect effect, -/- lost interaction, ... state change.
- A9F13_01g08294 [RAPTOR] --- A9F13_11g01672 [MTOR]
- A9F13_11g01672 [MTOR] --- A9F13_14g01188 [MLST8]
- the complex of A9F13_01g08294 [RAPTOR] + A9F13_11g01672 [MTOR] + A9F13_14g01188 [MLST8] -| the complex of A9F13_06g01969 [ULK2] + A9F13_09g00836 [ATG13] + A9F13_06g00110 [ATG11] + A9F13_17g01012 [ATG101] (phosphorylation)
- the complex of A9F13_01g08294 [RAPTOR] + A9F13_11g01672 [MTOR] + A9F13_14g01188 [MLST8] -> A9F13_02g01749 [IGBP1]
- A9F13_02g01749 [IGBP1] -> A9F13_02g03036 [PPP2C]
- A9F13_02g03036 [PPP2C] -| the complex of A9F13_06g01969 [ULK2] + A9F13_09g00836 [ATG13] + A9F13_06g00110 [ATG11] + A9F13_17g01012 [ATG101] (dephosphorylation)
- A9F13_06g01969 [ULK2] -> A9F13_09g00836 [ATG13]
- A9F13_09g00836 [ATG13] --- A9F13_17g01012 [ATG101]; A9F13_06g00110 [ATG11]
- A9F13_06g00110 [ATG11] --- A9F13_17g01012 [ATG101]
- A9F13_12g00121 [PIK3C3] -> 1-Phosphatidyl-D-myo-inositol (phosphorylation)
- A9F13_13g01672 [ATG5] --- A9F13_19g00176 [ATG12]
- the complex of A9F13_19g00176 [ATG12] + A9F13_13g01672 [ATG5] -> A9F13_24g00561 [GABARAP] (indirect effect)
- the complex of A9F13_19g00176 [ATG12] + A9F13_13g01672 [ATG5] -> A9F13_09g00242 [ATG3]
- A9F13_09g00242 [ATG3] -> A9F13_24g00561 [GABARAP]
- A9F13_08g00990 [ATG4] -> A9F13_24g00561 [GABARAP]
- A9F13_08g00990 [ATG4] -| the complex of A9F13_24g00561 [GABARAP] + Phosphatidylethanolamine
- A9F13_28g00253 [ATG7] -> A9F13_19g00176 [ATG12]; A9F13_24g00561 [GABARAP]

## Genes
- A9F13_01g08294: putative ubiquitin-binding TORC1 subunit [K07204]
- A9F13_11g01672: putative phosphatidylinositol kinase-related protein kinase [K07203; EC 2.7.11.1]
- A9F13_14g01188: putative TOR complex subunit [K08266]
- A9F13_06g01969: putative serine/threonine-protein kinase [K08269; EC 2.7.11.1]
- A9F13_09g00836: putative autophagy-related protein 13 [K08331]
- A9F13_17g01012: hypothetical protein [K19730]
- A9F13_06g00110: putative autophagy-related protein [K08330]
- A9F13_02g01749: putative type 2A phosphatase-associated protein [K17606]
- A9F13_02g03036: putative serine/threonine-protein phosphatase [K04382; EC 3.1.3.16]
- A9F13_02g03421: putative autophagy-related protein 9 [K17907]
- A9F13_19g00682: putative autophagy-related protein [K17906]
- A9F13_01g00814: putative autophagy-related protein [K17908]
- A9F13_02g01969: putative autophagy-related protein 18 [K17908]
- A9F13_11g01298: putative beclin [K08334]
- A9F13_12g00121: putative phosphatidylinositol 3-kinase [K00914; EC 2.7.1.137]
- A9F13_05g02112: putative ubiquitin-binding serine/threonine protein kinase [K08333; EC 2.7.11.1]
- A9F13_19g00176: putative ubiquitin-like protein [K08336]
- A9F13_13g01672: putative autophagy protein [K08339]
- A9F13_28g00253: putative ubiquitin-like modifier-activating enzyme [K08337]
- A9F13_09g00242: putative autophagy-related protein [K08343]
- A9F13_24g00561: putative autophagy-related protein [K08341]
- A9F13_08g00990: putative cysteine protease [K08342; EC 3.4.22.-]

This pathway is Autophagy - other - Clavispora lusitaniae CBS 6936.
KEGG pathway clus04136
Class: Cellular Processes > Transport and catabolism

Autophagy is a degradative pathway for the removal of cytoplasmic materials in eukaryotic cells, and is characterized by the formation of a double-membrane structure called the autophagosome, either in a housekeeping capacity or during stress and senescence. The process of autophagy could be divided into several stages: induction, vesicle nucleation, elongation and closure, and fusion and digestion. Most essential autophagic machineries are conserved throughout eukaryotes (see map04140 for animals and map04138 for fungi). This map is for other eukaryotes including plants and protists, where autophagy related genes (ATGs) play similar roles in the life cycle. However, autophagy has been relatively less studied in lower eukaryotes.
